A KEGG organism pathway
Organism: Kineobactrum salinum (Prokaryotes > Bacteria > other Gammaproteobacteria > Kineobactrum)
The steps and any description are KEGG's general ones. This genome's genes are matched to them by orthology.

## Reaction sequence 1
(1) L-Glutamate => L-Glutamyl-tRNA(Glu). tRNA(Glu) + L-Glutamate + ATP <=> L-Glutamyl-tRNA(Glu) + Diphosphate + AMP (R05578, EC 6.1.1.17). Catalysed by glutamyl-tRNA synthetase: G3T16_00725.
(2) L-Glutamyl-tRNA(Glu) => (S)-4-Amino-5-oxopentanoate. L-Glutamyl-tRNA(Glu) + NADPH + H+ <=> (S)-4-Amino-5-oxopentanoate + tRNA(Glu) + NADP+ (R04109, EC 1.2.1.70). Catalysed by glutamyl-tRNA reductase: G3T16_15355.
(3) (S)-4-Amino-5-oxopentanoate => 5-Aminolevulinate. 5-Aminolevulinate <=> (S)-4-Amino-5-oxopentanoate (R02272, EC 5.4.3.8). Catalysed by glutamate-1-semialdehyde 2,1-aminomutase: hemL (G3T16_11855).
(4) 5-Aminolevulinate => Porphobilinogen. 2 5-Aminolevulinate <=> Porphobilinogen + 2 H2O (R00036, EC 4.2.1.24). Catalysed by porphobilinogen synthase: hemB (G3T16_11850).
(5) Porphobilinogen => Hydroxymethylbilane. 4 Porphobilinogen + H2O <=> Hydroxymethylbilane + 4 Ammonia (R00084, EC 2.5.1.61). Catalysed by hydroxymethylbilane synthase: hemC (G3T16_07405).
(6) Hydroxymethylbilane => Uroporphyrinogen III. Hydroxymethylbilane <=> Uroporphyrinogen III + H2O (R03165, EC 4.2.1.75). Catalysed by uroporphyrinogen-III synthase: G3T16_07400.
(7) Uroporphyrinogen III => Coproporphyrinogen III. Uroporphyrinogen III <=> Coproporphyrinogen III + 4 CO2 (R03197, EC 4.1.1.37). Catalysed by uroporphyrinogen decarboxylase: hemE (G3T16_10895).
(8) Coproporphyrinogen III => Protoporphyrinogen IX. Coproporphyrinogen III + Oxygen <=> Protoporphyrinogen IX + 2 CO2 + 2 H2O (R03220, EC 1.3.3.3). Catalysed by coproporphyrinogen III oxidase: hemF (G3T16_09825).
(9) Protoporphyrinogen IX => Protoporphyrin. Protoporphyrinogen IX + 3 Oxygen <=> Protoporphyrin + 3 Hydrogen peroxide (R03222, EC 1.3.3.4). Catalysed by protoporphyrinogen/coproporphyrinogen III oxidase: G3T16_18340. Alternatively: Protoporphyrinogen IX + 3 Acceptor <=> Protoporphyrin + 3 Reduced acceptor (R12605, EC 1.3.99.-). Catalysed by protoporphyrinogen IX oxidase: G3T16_10570, G3T16_11860.
(10) Protoporphyrin => Heme. Protoporphyrin + Fe2+ <=> Heme + 2 H+ (R00310, EC 4.98.1.1). Catalysed by protoporphyrin/coproporphyrin ferrochelatase: G3T16_13375.

## Reaction sequence 2
(1) L-Glutamyl-tRNA(Glu) => (S)-4-Amino-5-oxopentanoate. Reaction R04109 (G3T16_15355), as in step 2 of reaction sequence 1.
(2) (S)-4-Amino-5-oxopentanoate => 5-Aminolevulinate. Reaction R02272 (hemL), as in step 3 of reaction sequence 1.
(3) 5-Aminolevulinate => Porphobilinogen. Reaction R00036 (hemB), as in step 4 of reaction sequence 1.
(4) Porphobilinogen => Hydroxymethylbilane. Reaction R00084 (hemC), as in step 5 of reaction sequence 1.
(5) Hydroxymethylbilane => Uroporphyrinogen III. Reaction R03165 (G3T16_07400), as in step 6 of reaction sequence 1.
(6) Uroporphyrinogen III => Precorrin 2. 2 S-Adenosyl-L-methionine + Uroporphyrinogen III <=> 2 S-Adenosyl-L-homocysteine + Precorrin 2 (R03194, EC 2.1.1.107). Catalysed by uroporphyrin-III C-methyltransferase / precorrin-2 dehydrogenase / sirohydrochlorin ferrochelatase: cobA (G3T16_00080); uroporphyrin-III C-methyltransferase: G3T16_07395.
(7) Precorrin 2 => Sirohydrochlorin. Precorrin 2 + NAD+ <=> Sirohydrochlorin + NADH + H+ (R03947, EC 1.3.1.76). Catalysed by uroporphyrin-III C-methyltransferase / precorrin-2 dehydrogenase / sirohydrochlorin ferrochelatase: cobA.
(8) Sirohydrochlorin => Siroheme. Siroheme + 2 H+ <=> Fe2+ + Sirohydrochlorin (R02864, EC 4.99.1.4). Catalysed by uroporphyrin-III C-methyltransferase / precorrin-2 dehydrogenase / sirohydrochlorin ferrochelatase: cobA.

## Reaction sequence 3 (genes listed for only part of it)
(1) L-Glutamyl-tRNA(Glu) => (S)-4-Amino-5-oxopentanoate. Reaction R04109 (G3T16_15355), as in step 2 of reaction sequence 1.
(2) (S)-4-Amino-5-oxopentanoate => 5-Aminolevulinate. Reaction R02272 (hemL), as in step 3 of reaction sequence 1.
(3) 5-Aminolevulinate => Porphobilinogen. Reaction R00036 (hemB), as in step 4 of reaction sequence 1.
(4) Porphobilinogen => Hydroxymethylbilane. Reaction R00084 (hemC), as in step 5 of reaction sequence 1.
(5) Hydroxymethylbilane => Uroporphyrinogen III. Reaction R03165 (G3T16_07400), as in step 6 of reaction sequence 1.
(6) Uroporphyrinogen III => Coproporphyrinogen III. Reaction R03197 (hemE), as in step 7 of reaction sequence 1.
(7) Coproporphyrinogen III => Coproporphyrin III. Coproporphyrinogen III + 3 Oxygen <=> Coproporphyrin III + 3 Hydrogen peroxide (R04178, EC 1.3.3.15). Catalysed by protoporphyrinogen/coproporphyrinogen III oxidase: G3T16_18340.
(8) Coproporphyrin III => Fe-coproporphyrin III. Fe-coproporphyrin III + 2 H+ <=> Coproporphyrin III + Fe2+ (R11329, EC 4.99.1.9). Catalysed by protoporphyrin/coproporphyrin ferrochelatase: G3T16_13375.
(9) Fe-coproporphyrin III => Heme. Reaction R11522. No gene is listed for this step.

## Further reactions
Hydrogenobyrinate a,c diamide => Cob(II)yrinate a,c diamide. Hydrogenobyrinate a,c diamide + Cobalt ion + ATP + H2O <=> Cob(II)yrinate a,c diamide + Orthophosphate + ADP + H+ (R05227, EC 6.6.1.2). Catalysed by cobaltochelatase CobN: G3T16_12490.
Cob(II)yrinate a,c diamide => Adenosyl cobyrinate a,c diamide. 2 ATP + 2 Cob(II)yrinate a,c diamide + [Reduced NADPH---hemoprotein reductase] <=> 2 Triphosphate + 2 Adenosyl cobyrinate a,c diamide + [Oxidized NADPH---hemoprotein reductase] (R12184, EC 2.5.1.17). Catalysed by cob(I)alamin adenosyltransferase: cobO (G3T16_16315).
Cob(I)yrinate a,c diamide => Adenosyl cobyrinate a,c diamide. Cob(I)yrinate a,c diamide + ATP <=> Adenosyl cobyrinate a,c diamide + Triphosphate (R05220, EC 2.5.1.17). Catalysed by cob(I)alamin adenosyltransferase: cobO.
Uroporphyrinogen I => Coproporphyrinogen I. Uroporphyrinogen I <=> Coproporphyrinogen I + 4 CO2 (R04972, EC 4.1.1.37). Catalysed by uroporphyrinogen decarboxylase: hemE.
Fe2+ => Fe3+. Oxygen + 4 Fe2+ + 4 H+ <=> 4 Fe3+ + 2 H2O (R00078, EC 1.16.3.1). Catalysed by bacterioferritin: bfr (G3T16_07140).
Heme O => Heme A. Heme O + H2O + 2 Acceptor <=> Heme A + 2 Reduced acceptor (R07412, EC 1.17.99.9). Catalysed by heme a synthase: G3T16_04695.
Cob(I)alamin => Cobamide coenzyme. ATP + Cob(I)alamin <=> Triphosphate + Cobamide coenzyme (R01492, EC 2.5.1.17). Catalysed by cob(I)alamin adenosyltransferase: cobO.
Cobinamide => Adenosyl cobinamide. ATP + Cobinamide <=> Triphosphate + Adenosyl cobinamide (R07268, EC 2.5.1.17). Catalysed by cob(I)alamin adenosyltransferase: cobO.

This pathway is Porphyrin metabolism - Kineobactrum salinum.
KEGG pathway kim00860
Class: Metabolism > Metabolism of cofactors and vitamins

Porphyrins are a group of chemical compounds with the backbone ring structure consisting of four linked pyrrole units. Metal complexes of porphyrins, as well as those of corrinoids with the one-carbon shorter ring structure, play important biological roles. They include iron-containing heme, magnesium-containing chlorophyll, nickel-containing coenzyme F430 and cobalt-containing cobamide (such as vitamin B12 coenzyme) as shown in this map.

## Modules complete in this genome
Heme biosynthesis, plants and bacteria, glutamate => heme (M00121)
Siroheme biosynthesis, glutamyl-tRNA => siroheme (M00846)
